Carbohydrate metabolism > starch metabolism > biosynthesis > starch synthase activities
Oryza sativa ssp. japonica, MapMan bin assignment (PLAZA 5.0)

Identifier: 3.2.2.4
Parent bin: Carbohydrate metabolism > starch metabolism > biosynthesis
Child terms with annotated genes: Carbohydrate metabolism > starch metabolism > biosynthesis > starch synthase activities > starch synthase (SSI) (1); Carbohydrate metabolism > starch metabolism > biosynthesis > starch synthase activities > starch synthase (SSII) (3); Carbohydrate metabolism > starch metabolism > biosynthesis > starch synthase activities > starch synthase (SSIII) (2); Carbohydrate metabolism > starch metabolism > biosynthesis > starch synthase activities > starch synthase (SSIV) (2); Carbohydrate metabolism > starch metabolism > biosynthesis > starch synthase activities > granule-bound starch (amylose) synthase (2); Carbohydrate metabolism > starch metabolism > biosynthesis > starch synthase activities > amylose biosynthesis regulatory scaffold protein (1)

Carbohydrate metabolism > starch metabolism > biosynthesis > starch synthase activities > starch synthase (SSI) (1):
- LOC9269493 (soluble starch synthase 1, chloroplastic/amyloplastic-like)

Carbohydrate metabolism > starch metabolism > biosynthesis > starch synthase activities > starch synthase (SSII) (3):
- LOC4348711 (soluble starch synthase 2-1, chloroplastic/amyloplastic-like)
- LOC4340567 (soluble starch synthase 2-3, chloroplastic/amyloplastic-like)
- LOC4330709 (soluble starch synthase 2-2, chloroplastic/amyloplastic-like)

Carbohydrate metabolism > starch metabolism > biosynthesis > starch synthase activities > starch synthase (SSIII) (2):
LOC4337056, LOC9268758

Carbohydrate metabolism > starch metabolism > biosynthesis > starch synthase activities > starch synthase (SSIV) (2):
- LOC4339426 (probable starch synthase 4, chloroplastic/amyloplastic)
- LOC4324654 (probable starch synthase 4, chloroplastic/amyloplastic)

Carbohydrate metabolism > starch metabolism > biosynthesis > starch synthase activities > granule-bound starch (amylose) synthase (2):
- LOC4343010 (granule-bound starch synthase 1b, chloroplastic/amyloplastic)
- LOC4340018 (granule-bound starch synthase 1, chloroplastic/amyloplastic-like)

Carbohydrate metabolism > starch metabolism > biosynthesis > starch synthase activities > amylose biosynthesis regulatory scaffold protein (1):
LOC4328229
